DUMP biosynthesis in Aequorivita ciconiae

Class: Pyrimidine metabolism. Proteins placed by automatic annotation (unreviewed entries).

Sub-pathway: dUMP from dCTP (dUTP route)
Step 2 of 2: dUTP diphosphatase (EC 3.6.1.23). Genes: dut (EI546_12205, A0A410G5G7)
  dUTP + H2O = dUMP + diphosphate + H(+) [RHEA:10248]
